Dimethylallyl diphosphate biosynthesis in Colletotrichum spinosum

Class: Isoprenoid biosynthesis. Proteins placed by automatic annotation (unreviewed entries).

Sub-pathway: dimethylallyl diphosphate from isopentenyl diphosphate
Step 1 of 1: isopentenyl-diphosphate Delta-isomerase (EC 5.3.3.2). Genes: idi1 (C8035_v002227, A0A4R8PXY7)
  isopentenyl diphosphate = dimethylallyl diphosphate [RHEA:23284]
